Organism: Juglans regia
Source: PlantRegMap (part 2 of 2)
Method: promoter scan with the factor's binding motif, no further support

Genes with the motif in their promoter, continued:
WALNUT_00015009, WALNUT_00015025, WALNUT_00015034, WALNUT_00015039, WALNUT_00015045, WALNUT_00015046, WALNUT_00015053, WALNUT_00015068, WALNUT_00015075, WALNUT_00015076, WALNUT_00015077, WALNUT_00015084, WALNUT_00015085, WALNUT_00015098, WALNUT_00015107, WALNUT_00015109, WALNUT_00015111, WALNUT_00015139, WALNUT_00015143, WALNUT_00015168, WALNUT_00015198, WALNUT_00015206, WALNUT_00015219, WALNUT_00015240, WALNUT_00015248,
WALNUT_00015250, WALNUT_00015267, WALNUT_00015278, WALNUT_00015286, WALNUT_00015290, WALNUT_00015291, WALNUT_00015292, WALNUT_00015305, WALNUT_00015307, WALNUT_00015311, WALNUT_00015312, WALNUT_00015348, WALNUT_00015378, WALNUT_00015380, WALNUT_00015382, WALNUT_00015384, WALNUT_00015394, WALNUT_00015403, WALNUT_00015427, WALNUT_00015432, WALNUT_00015440, WALNUT_00015442, WALNUT_00015446, WALNUT_00015466, WALNUT_00015491,
WALNUT_00015503, WALNUT_00015525, WALNUT_00015534, WALNUT_00015537, WALNUT_00015545, WALNUT_00015557, WALNUT_00015616, WALNUT_00015626, WALNUT_00015628, WALNUT_00015635, WALNUT_00015636, WALNUT_00015641, WALNUT_00015647, WALNUT_00015648, WALNUT_00015674, WALNUT_00015692, WALNUT_00015693, WALNUT_00015694, WALNUT_00015719, WALNUT_00015722, WALNUT_00015729, WALNUT_00015741, WALNUT_00015744, WALNUT_00015749, WALNUT_00015762,
WALNUT_00015769, WALNUT_00015779, WALNUT_00015784, WALNUT_00015788, WALNUT_00015806, WALNUT_00015821, WALNUT_00015843, WALNUT_00015859, WALNUT_00015862, WALNUT_00015864, WALNUT_00015877, WALNUT_00015885, WALNUT_00015893, WALNUT_00015911, WALNUT_00015921, WALNUT_00015947, WALNUT_00015951, WALNUT_00015962, WALNUT_00015963, WALNUT_00015965, WALNUT_00015972, WALNUT_00016021, WALNUT_00016022, WALNUT_00016030, WALNUT_00016034,
WALNUT_00016039, WALNUT_00016041, WALNUT_00016046, WALNUT_00016056, WALNUT_00016061, WALNUT_00016090, WALNUT_00016103, WALNUT_00016104, WALNUT_00016129, WALNUT_00016176, WALNUT_00016185, WALNUT_00016198, WALNUT_00016241, WALNUT_00016251, WALNUT_00016254, WALNUT_00016268, WALNUT_00016269, WALNUT_00016280, WALNUT_00016281, WALNUT_00016283, WALNUT_00016284, WALNUT_00016288, WALNUT_00016316, WALNUT_00016318, WALNUT_00016321,
WALNUT_00016337, WALNUT_00016341, WALNUT_00016343, WALNUT_00016352, WALNUT_00016353, WALNUT_00016370, WALNUT_00016423, WALNUT_00016427, WALNUT_00016428, WALNUT_00016434, WALNUT_00016439, WALNUT_00016441, WALNUT_00016443, WALNUT_00016469, WALNUT_00016496, WALNUT_00016497, WALNUT_00016503, WALNUT_00016505, WALNUT_00016540, WALNUT_00016549, WALNUT_00016560, WALNUT_00016572, WALNUT_00016575, WALNUT_00016608, WALNUT_00016617,
WALNUT_00016618, WALNUT_00016642, WALNUT_00016664, WALNUT_00016678, WALNUT_00016685, WALNUT_00016700, WALNUT_00016711, WALNUT_00016750, WALNUT_00016756, WALNUT_00016770, WALNUT_00016781, WALNUT_00016789, WALNUT_00016793, WALNUT_00016815, WALNUT_00016844, WALNUT_00016856, WALNUT_00016873, WALNUT_00016883, WALNUT_00016911, WALNUT_00016912, WALNUT_00016915, WALNUT_00016918, WALNUT_00016946, WALNUT_00016948, WALNUT_00016983,
WALNUT_00016989, WALNUT_00016992, WALNUT_00017015, WALNUT_00017031, WALNUT_00017035, WALNUT_00017066, WALNUT_00017111, WALNUT_00017112, WALNUT_00017130, WALNUT_00017175, WALNUT_00017211, WALNUT_00017241, WALNUT_00017261, WALNUT_00017274, WALNUT_00017276, WALNUT_00017277, WALNUT_00017280, WALNUT_00017281, WALNUT_00017286, WALNUT_00017289, WALNUT_00017300, WALNUT_00017329, WALNUT_00017352, WALNUT_00017360, WALNUT_00017381,
WALNUT_00017382, WALNUT_00017403, WALNUT_00017414, WALNUT_00017433, WALNUT_00017456, WALNUT_00017466, WALNUT_00017468, WALNUT_00017480, WALNUT_00017501, WALNUT_00017504, WALNUT_00017516, WALNUT_00017519, WALNUT_00017524, WALNUT_00017538, WALNUT_00017539, WALNUT_00017542, WALNUT_00017543, WALNUT_00017562, WALNUT_00017568, WALNUT_00017593, WALNUT_00017598, WALNUT_00017602, WALNUT_00017612, WALNUT_00017636, WALNUT_00017639,
WALNUT_00017658, WALNUT_00017670, WALNUT_00017679, WALNUT_00017692, WALNUT_00017700, WALNUT_00017718, WALNUT_00017724, WALNUT_00017731, WALNUT_00017740, WALNUT_00017756, WALNUT_00017762, WALNUT_00017763, WALNUT_00017769, WALNUT_00017770, WALNUT_00017773, WALNUT_00017774, WALNUT_00017775, WALNUT_00017776, WALNUT_00017778, WALNUT_00017779, WALNUT_00017790, WALNUT_00017805, WALNUT_00017816, WALNUT_00017823, WALNUT_00017829,
WALNUT_00017840, WALNUT_00017854, WALNUT_00017869, WALNUT_00017877, WALNUT_00017897, WALNUT_00017900, WALNUT_00017913, WALNUT_00017926, WALNUT_00017930, WALNUT_00017948, WALNUT_00017955, WALNUT_00017971, WALNUT_00017975, WALNUT_00017977, WALNUT_00017992, WALNUT_00017998, WALNUT_00017999, WALNUT_00018004, WALNUT_00018014, WALNUT_00018026, WALNUT_00018031, WALNUT_00018037, WALNUT_00018043, WALNUT_00018059, WALNUT_00018064,
WALNUT_00018075, WALNUT_00018081, WALNUT_00018093, WALNUT_00018113, WALNUT_00018126, WALNUT_00018147, WALNUT_00018165, WALNUT_00018166, WALNUT_00018172, WALNUT_00018174, WALNUT_00018246, WALNUT_00018247, WALNUT_00018249, WALNUT_00018325, WALNUT_00018330, WALNUT_00018345, WALNUT_00018369, WALNUT_00018404, WALNUT_00018411, WALNUT_00018424, WALNUT_00018448, WALNUT_00018457, WALNUT_00018473, WALNUT_00018481, WALNUT_00018484,
WALNUT_00018496, WALNUT_00018506, WALNUT_00018516, WALNUT_00018551, WALNUT_00018552, WALNUT_00018566, WALNUT_00018585, WALNUT_00018592, WALNUT_00018593, WALNUT_00018599, WALNUT_00018674, WALNUT_00018676, WALNUT_00018684, WALNUT_00018732, WALNUT_00018734, WALNUT_00018737, WALNUT_00018753, WALNUT_00018756, WALNUT_00018764, WALNUT_00018779, WALNUT_00018791, WALNUT_00018809, WALNUT_00018822, WALNUT_00018825, WALNUT_00018830,
WALNUT_00018839, WALNUT_00018841, WALNUT_00018846, WALNUT_00018859, WALNUT_00018865, WALNUT_00018867, WALNUT_00018871, WALNUT_00018873, WALNUT_00018879, WALNUT_00018907, WALNUT_00018923, WALNUT_00018932, WALNUT_00018937, WALNUT_00018938, WALNUT_00018950, WALNUT_00018955, WALNUT_00018984, WALNUT_00018998, WALNUT_00019021, WALNUT_00019030, WALNUT_00019042, WALNUT_00019056, WALNUT_00019059, WALNUT_00019066, WALNUT_00019083,
WALNUT_00019085, WALNUT_00019095, WALNUT_00019103, WALNUT_00019124, WALNUT_00019142, WALNUT_00019150, WALNUT_00019154, WALNUT_00019182, WALNUT_00019186, WALNUT_00019188, WALNUT_00019191, WALNUT_00019223, WALNUT_00019236, WALNUT_00019283, WALNUT_00019287, WALNUT_00019302, WALNUT_00019309, WALNUT_00019327, WALNUT_00019336, WALNUT_00019346, WALNUT_00019363, WALNUT_00019376, WALNUT_00019378, WALNUT_00019383, WALNUT_00019386,
WALNUT_00019392, WALNUT_00019399, WALNUT_00019416, WALNUT_00019422, WALNUT_00019423, WALNUT_00019424, WALNUT_00019446, WALNUT_00019453, WALNUT_00019454, WALNUT_00019456, WALNUT_00019470, WALNUT_00019515, WALNUT_00019523, WALNUT_00019524, WALNUT_00019556, WALNUT_00019564, WALNUT_00019565, WALNUT_00019571, WALNUT_00019595, WALNUT_00019596, WALNUT_00019602, WALNUT_00019612, WALNUT_00019637, WALNUT_00019661, WALNUT_00019668,
WALNUT_00019678, WALNUT_00019683, WALNUT_00019687, WALNUT_00019688, WALNUT_00019691, WALNUT_00019700, WALNUT_00019732, WALNUT_00019734, WALNUT_00019781, WALNUT_00019799, WALNUT_00019800, WALNUT_00019816, WALNUT_00019817, WALNUT_00019820, WALNUT_00019826, WALNUT_00019841, WALNUT_00019877, WALNUT_00019879, WALNUT_00019905, WALNUT_00019914, WALNUT_00019940, WALNUT_00019946, WALNUT_00019959, WALNUT_00019961, WALNUT_00019987,
WALNUT_00019991, WALNUT_00019992, WALNUT_00019996, WALNUT_00020001, WALNUT_00020002, WALNUT_00020031, WALNUT_00020038, WALNUT_00020053, WALNUT_00020078, WALNUT_00020080, WALNUT_00020088, WALNUT_00020105, WALNUT_00020108, WALNUT_00020114, WALNUT_00020140, WALNUT_00020143, WALNUT_00020155, WALNUT_00020160, WALNUT_00020170, WALNUT_00020198, WALNUT_00020204, WALNUT_00020211, WALNUT_00020213, WALNUT_00020226, WALNUT_00020243,
WALNUT_00020252, WALNUT_00020260, WALNUT_00020269, WALNUT_00020279, WALNUT_00020282, WALNUT_00020303, WALNUT_00020307, WALNUT_00020334, WALNUT_00020335, WALNUT_00020340, WALNUT_00020351, WALNUT_00020354, WALNUT_00020371, WALNUT_00020383, WALNUT_00020404, WALNUT_00020417, WALNUT_00020457, WALNUT_00020462, WALNUT_00020481, WALNUT_00020489, WALNUT_00020512, WALNUT_00020517, WALNUT_00020520, WALNUT_00020543, WALNUT_00020544,
WALNUT_00020552, WALNUT_00020557, WALNUT_00020611, WALNUT_00020617, WALNUT_00020642, WALNUT_00020663, WALNUT_00020665, WALNUT_00020697, WALNUT_00020716, WALNUT_00020742, WALNUT_00020743, WALNUT_00020756, WALNUT_00020774, WALNUT_00020783, WALNUT_00020816, WALNUT_00020830, WALNUT_00020836, WALNUT_00020845, WALNUT_00020871, WALNUT_00020875, WALNUT_00020915, WALNUT_00020930, WALNUT_00020945, WALNUT_00020950, WALNUT_00020958,
WALNUT_00020963, WALNUT_00021023, WALNUT_00021039, WALNUT_00021045, WALNUT_00021079, WALNUT_00021091, WALNUT_00021094, WALNUT_00021131, WALNUT_00021137, WALNUT_00021138, WALNUT_00021159, WALNUT_00021219, WALNUT_00021224, WALNUT_00021244, WALNUT_00021250, WALNUT_00021276, WALNUT_00021282, WALNUT_00021286, WALNUT_00021323, WALNUT_00021339, WALNUT_00021343, WALNUT_00021400, WALNUT_00021408, WALNUT_00021409, WALNUT_00021428,
WALNUT_00021445, WALNUT_00021470, WALNUT_00021477, WALNUT_00021493, WALNUT_00021494, WALNUT_00021505, WALNUT_00021516, WALNUT_00021538, WALNUT_00021543, WALNUT_00021544, WALNUT_00021574, WALNUT_00021584, WALNUT_00021619, WALNUT_00021623, WALNUT_00021636, WALNUT_00021648, WALNUT_00021711, WALNUT_00021714, WALNUT_00021725, WALNUT_00021759, WALNUT_00021762, WALNUT_00021776, WALNUT_00021779, WALNUT_00021791, WALNUT_00021806,
WALNUT_00021812, WALNUT_00021833, WALNUT_00021853, WALNUT_00021855, WALNUT_00021863, WALNUT_00021866, WALNUT_00021891, WALNUT_00021892, WALNUT_00021895, WALNUT_00021899, WALNUT_00021916, WALNUT_00021923, WALNUT_00021949, WALNUT_00021953, WALNUT_00021971, WALNUT_00021993, WALNUT_00022013, WALNUT_00022030, WALNUT_00022070, WALNUT_00022085, WALNUT_00022151, WALNUT_00022178, WALNUT_00022210, WALNUT_00022237, WALNUT_00022260,
WALNUT_00022261, WALNUT_00022267, WALNUT_00022270, WALNUT_00022279, WALNUT_00022296, WALNUT_00022300, WALNUT_00022324, WALNUT_00022331, WALNUT_00022343, WALNUT_00022357, WALNUT_00022368, WALNUT_00022369, WALNUT_00022371, WALNUT_00022382, WALNUT_00022386, WALNUT_00022387, WALNUT_00022392, WALNUT_00022395, WALNUT_00022438, WALNUT_00022446, WALNUT_00022455, WALNUT_00022469, WALNUT_00022475, WALNUT_00022533, WALNUT_00022545,
WALNUT_00022569, WALNUT_00022582, WALNUT_00022598, WALNUT_00022603, WALNUT_00022616, WALNUT_00022622, WALNUT_00022625, WALNUT_00022626, WALNUT_00022629, WALNUT_00022670, WALNUT_00022677, WALNUT_00022681, WALNUT_00022690, WALNUT_00022696, WALNUT_00022727, WALNUT_00022736, WALNUT_00022739, WALNUT_00022747, WALNUT_00022765, WALNUT_00022773, WALNUT_00022774, WALNUT_00022784, WALNUT_00022793, WALNUT_00022798, WALNUT_00022823,
WALNUT_00022832, WALNUT_00022843, WALNUT_00022844, WALNUT_00022854, WALNUT_00022861, WALNUT_00022867, WALNUT_00022880, WALNUT_00022884, WALNUT_00022888, WALNUT_00022897, WALNUT_00022905, WALNUT_00022923, WALNUT_00022926, WALNUT_00022938, WALNUT_00022940, WALNUT_00022968, WALNUT_00022977, WALNUT_00023022, WALNUT_00023026, WALNUT_00023062, WALNUT_00023068, WALNUT_00023084, WALNUT_00023089, WALNUT_00023096, WALNUT_00023142,
WALNUT_00023148, WALNUT_00023158, WALNUT_00023201, WALNUT_00023216, WALNUT_00023231, WALNUT_00023241, WALNUT_00023251, WALNUT_00023261, WALNUT_00023270, WALNUT_00023278, WALNUT_00023292, WALNUT_00023296, WALNUT_00023299, WALNUT_00023343, WALNUT_00023344, WALNUT_00023345, WALNUT_00023347, WALNUT_00023372, WALNUT_00023386, WALNUT_00023387, WALNUT_00023395, WALNUT_00023397, WALNUT_00023413, WALNUT_00023428, WALNUT_00023440,
WALNUT_00023471, WALNUT_00023480, WALNUT_00023493, WALNUT_00023497, WALNUT_00023502, WALNUT_00023517, WALNUT_00023523, WALNUT_00023531, WALNUT_00023578, WALNUT_00023615, WALNUT_00023616, WALNUT_00023626, WALNUT_00023630, WALNUT_00023632, WALNUT_00023637, WALNUT_00023649, WALNUT_00023687, WALNUT_00023700, WALNUT_00023712, WALNUT_00023727, WALNUT_00023732, WALNUT_00023739, WALNUT_00023743, WALNUT_00023748, WALNUT_00023756,
WALNUT_00023762, WALNUT_00023775, WALNUT_00023777, WALNUT_00023785, WALNUT_00023790, WALNUT_00023799, WALNUT_00023803, WALNUT_00023806, WALNUT_00023810, WALNUT_00023839, WALNUT_00023853, WALNUT_00023854, WALNUT_00023856, WALNUT_00023902, WALNUT_00023909, WALNUT_00023948, WALNUT_00023967, WALNUT_00023968, WALNUT_00023983, WALNUT_00023987, WALNUT_00024001, WALNUT_00024031, WALNUT_00024044, WALNUT_00024093, WALNUT_00024094,
WALNUT_00024096, WALNUT_00024103, WALNUT_00024104, WALNUT_00024105, WALNUT_00024115, WALNUT_00024137, WALNUT_00024149, WALNUT_00024156, WALNUT_00024160, WALNUT_00024164, WALNUT_00024166, WALNUT_00024171, WALNUT_00024235, WALNUT_00024248, WALNUT_00024260, WALNUT_00024291, WALNUT_00024299, WALNUT_00024308, WALNUT_00024343, WALNUT_00024349, WALNUT_00024350, WALNUT_00024360, WALNUT_00024370, WALNUT_00024377, WALNUT_00024392,
WALNUT_00024394, WALNUT_00024402, WALNUT_00024409, WALNUT_00024440, WALNUT_00024445, WALNUT_00024461, WALNUT_00024473, WALNUT_00024481, WALNUT_00024482, WALNUT_00024517, WALNUT_00024538, WALNUT_00024568, WALNUT_00024577, WALNUT_00024593, WALNUT_00024598, WALNUT_00024656, WALNUT_00024658, WALNUT_00024662, WALNUT_00024687, WALNUT_00024701, WALNUT_00024709, WALNUT_00024714, WALNUT_00024764, WALNUT_00024784, WALNUT_00024818,
WALNUT_00024835, WALNUT_00024845, WALNUT_00024870, WALNUT_00024975, WALNUT_00024979, WALNUT_00024980, WALNUT_00025004, WALNUT_00025016, WALNUT_00025023, WALNUT_00025040, WALNUT_00025054, WALNUT_00025060, WALNUT_00025063, WALNUT_00025089, WALNUT_00025117, WALNUT_00025130, WALNUT_00025139, WALNUT_00025158, WALNUT_00025172, WALNUT_00025179, WALNUT_00025180, WALNUT_00025190, WALNUT_00025203, WALNUT_00025204, WALNUT_00025236,
WALNUT_00025237, WALNUT_00025256, WALNUT_00025257, WALNUT_00025259, WALNUT_00025263, WALNUT_00025268, WALNUT_00025276, WALNUT_00025336, WALNUT_00025381, WALNUT_00025420, WALNUT_00025427, WALNUT_00025434, WALNUT_00025441, WALNUT_00025453, WALNUT_00025459, WALNUT_00025478, WALNUT_00025487, WALNUT_00025517, WALNUT_00025520, WALNUT_00025530, WALNUT_00025534, WALNUT_00025548, WALNUT_00025573, WALNUT_00025575, WALNUT_00025607,
WALNUT_00025610, WALNUT_00025623, WALNUT_00025631, WALNUT_00025643, WALNUT_00025661, WALNUT_00025662, WALNUT_00025675, WALNUT_00025711, WALNUT_00025719, WALNUT_00025722, WALNUT_00025734, WALNUT_00025752, WALNUT_00025758, WALNUT_00025764, WALNUT_00025797, WALNUT_00025833, WALNUT_00025839, WALNUT_00025852, WALNUT_00025855, WALNUT_00025865, WALNUT_00025869, WALNUT_00025900, WALNUT_00025916, WALNUT_00025926, WALNUT_00025928,
WALNUT_00025932, WALNUT_00025936, WALNUT_00025954, WALNUT_00025976, WALNUT_00025987, WALNUT_00025989, WALNUT_00026001, WALNUT_00026002, WALNUT_00026012, WALNUT_00026018, WALNUT_00026022, WALNUT_00026090, WALNUT_00026096, WALNUT_00026097, WALNUT_00026098, WALNUT_00026104, WALNUT_00026108, WALNUT_00026110, WALNUT_00026121, WALNUT_00026168, WALNUT_00026173, WALNUT_00026211, WALNUT_00026213, WALNUT_00026229, WALNUT_00026286,
WALNUT_00026305, WALNUT_00026325, WALNUT_00026332, WALNUT_00026408, WALNUT_00026438, WALNUT_00026442, WALNUT_00026472, WALNUT_00026503, WALNUT_00026507, WALNUT_00026509, WALNUT_00026513, WALNUT_00026539, WALNUT_00026553, WALNUT_00026564, WALNUT_00026565, WALNUT_00026566, WALNUT_00026575, WALNUT_00026585, WALNUT_00026587, WALNUT_00026595, WALNUT_00026596, WALNUT_00026609, WALNUT_00026616, WALNUT_00026631, WALNUT_00026653,
WALNUT_00026655, WALNUT_00026664, WALNUT_00026668, WALNUT_00026677, WALNUT_00026686, WALNUT_00026692, WALNUT_00026715, WALNUT_00026721, WALNUT_00026722, WALNUT_00026726, WALNUT_00026738, WALNUT_00026740, WALNUT_00026743, WALNUT_00026745, WALNUT_00026771, WALNUT_00026773, WALNUT_00026774, WALNUT_00026775, WALNUT_00026781, WALNUT_00026794, WALNUT_00026810, WALNUT_00026813, WALNUT_00026821, WALNUT_00026835, WALNUT_00026839,
WALNUT_00026845, WALNUT_00026857, WALNUT_00026859, WALNUT_00026866, WALNUT_00026870, WALNUT_00026906, WALNUT_00026909, WALNUT_00026911, WALNUT_00026938, WALNUT_00026992, WALNUT_00027008, WALNUT_00027030, WALNUT_00027035, WALNUT_00027040, WALNUT_00027042, WALNUT_00027046, WALNUT_00027060, WALNUT_00027062, WALNUT_00027099, WALNUT_00027103, WALNUT_00027119, WALNUT_00027124, WALNUT_00027127, WALNUT_00027144, WALNUT_00027147,
WALNUT_00027169, WALNUT_00027172, WALNUT_00027183, WALNUT_00027184, WALNUT_00027201, WALNUT_00027207, WALNUT_00027263, WALNUT_00027301, WALNUT_00027303, WALNUT_00027313, WALNUT_00027320, WALNUT_00027336, WALNUT_00027351, WALNUT_00027355, WALNUT_00027384, WALNUT_00027385, WALNUT_00027401, WALNUT_00027402, WALNUT_00027422, WALNUT_00027429, WALNUT_00027460, WALNUT_00027468, WALNUT_00027478, WALNUT_00027518, WALNUT_00027519,
WALNUT_00027528, WALNUT_00027569, WALNUT_00027572, WALNUT_00027574, WALNUT_00027576, WALNUT_00027595, WALNUT_00027596, WALNUT_00027597, WALNUT_00027634, WALNUT_00027664, WALNUT_00027686, WALNUT_00027695, WALNUT_00027704, WALNUT_00027728, WALNUT_00027750, WALNUT_00027755, WALNUT_00027758, WALNUT_00027777, WALNUT_00027799, WALNUT_00027807, WALNUT_00027820, WALNUT_00027823, WALNUT_00027838, WALNUT_00027897, WALNUT_00027950,
WALNUT_00027965, WALNUT_00027970, WALNUT_00027972, WALNUT_00027978, WALNUT_00027982, WALNUT_00028002, WALNUT_00028003, WALNUT_00028015, WALNUT_00028017, WALNUT_00028021, WALNUT_00028065, WALNUT_00028070, WALNUT_00028074, WALNUT_00028140, WALNUT_00028185, WALNUT_00028192, WALNUT_00028193, WALNUT_00028238, WALNUT_00028245, WALNUT_00028252, WALNUT_00028256, WALNUT_00028271, WALNUT_00028282, WALNUT_00028300, WALNUT_00028327,
WALNUT_00028333, WALNUT_00028345, WALNUT_00028367, WALNUT_00028377, WALNUT_00028380, WALNUT_00028396, WALNUT_00028436, WALNUT_00028450, WALNUT_00028452, WALNUT_00028454, WALNUT_00028459, WALNUT_00028460, WALNUT_00028467, WALNUT_00028477, WALNUT_00028489, WALNUT_00028494, WALNUT_00028510, WALNUT_00028516, WALNUT_00028549, WALNUT_00028551, WALNUT_00028554, WALNUT_00028555, WALNUT_00028564, WALNUT_00028571, WALNUT_00028608,
WALNUT_00028610, WALNUT_00028629, WALNUT_00028671, WALNUT_00028742, WALNUT_00028744, WALNUT_00028756, WALNUT_00028765, WALNUT_00028773, WALNUT_00028776, WALNUT_00028817, WALNUT_00028862, WALNUT_00028874, WALNUT_00028912, WALNUT_00028917, WALNUT_00028918, WALNUT_00028934, WALNUT_00028940, WALNUT_00028967, WALNUT_00028980, WALNUT_00028984, WALNUT_00029004, WALNUT_00029013, WALNUT_00029022, WALNUT_00029023, WALNUT_00029039,
WALNUT_00029068, WALNUT_00029077, WALNUT_00029078, WALNUT_00029099, WALNUT_00029105, WALNUT_00029113, WALNUT_00029121, WALNUT_00029134, WALNUT_00029144, WALNUT_00029146, WALNUT_00029155, WALNUT_00029188, WALNUT_00029190, WALNUT_00029213, WALNUT_00029282, WALNUT_00029287, WALNUT_00029289, WALNUT_00029294, WALNUT_00029315, WALNUT_00029320, WALNUT_00029377, WALNUT_00029380, WALNUT_00029384, WALNUT_00029391, WALNUT_00029408,
WALNUT_00029413, WALNUT_00029440, WALNUT_00029465, WALNUT_00029473, WALNUT_00029502, WALNUT_00029503, WALNUT_00029543, WALNUT_00029569, WALNUT_00029581, WALNUT_00029647, WALNUT_00029695, WALNUT_00029698, WALNUT_00029710, WALNUT_00029742, WALNUT_00029754, WALNUT_00029834, WALNUT_00029835, WALNUT_00029871, WALNUT_00029876, WALNUT_00029888, WALNUT_00029893, WALNUT_00029908, WALNUT_00029951, WALNUT_00029968, WALNUT_00029979,
WALNUT_00030040, WALNUT_00030052, WALNUT_00030059, WALNUT_00030063, WALNUT_00030091, WALNUT_00030123, WALNUT_00030125, WALNUT_00030138, WALNUT_00030153, WALNUT_00030162, WALNUT_00030167, WALNUT_00030195, WALNUT_00030199, WALNUT_00030216, WALNUT_00030233, WALNUT_00030237, WALNUT_00030240, WALNUT_00030255, WALNUT_00030260, WALNUT_00030269, WALNUT_00030273, WALNUT_00030287, WALNUT_00030292, WALNUT_00030343, WALNUT_00030362,
WALNUT_00030366, WALNUT_00030399, WALNUT_00030418, WALNUT_00030447, WALNUT_00030457, WALNUT_00030464, WALNUT_00030483, WALNUT_00030491, WALNUT_00030496, WALNUT_00030505, WALNUT_00030507, WALNUT_00030558, WALNUT_00030559, WALNUT_00030622, WALNUT_00030640, WALNUT_00030644, WALNUT_00030645, WALNUT_00030654, WALNUT_00030658, WALNUT_00030677, WALNUT_00030700, WALNUT_00030708, WALNUT_00030723, WALNUT_00030743, WALNUT_00030773,
WALNUT_00030774, WALNUT_00030779, WALNUT_00030817, WALNUT_00030823, WALNUT_00030834, WALNUT_00030861, WALNUT_00030869, WALNUT_00030872, WALNUT_00030895, WALNUT_00030916, WALNUT_00030935, WALNUT_00030947, WALNUT_00030970, WALNUT_00030976, WALNUT_00030985, WALNUT_00031003, WALNUT_00031077, WALNUT_00031096, WALNUT_00031115, WALNUT_00031183, WALNUT_00031190, WALNUT_00031191, WALNUT_00031196, WALNUT_00031225, WALNUT_00031227,
WALNUT_00031235, WALNUT_00031243, WALNUT_00031253, WALNUT_00031317, WALNUT_00031350, WALNUT_00031374, WALNUT_00031410, WALNUT_00031437, WALNUT_00031464, WALNUT_00031482, WALNUT_00031507, WALNUT_00031526, WALNUT_00031539, WALNUT_00031615, WALNUT_00031649, WALNUT_00031651, WALNUT_00031699, WALNUT_00031707, WALNUT_00031723, WALNUT_00031736, WALNUT_00031740, WALNUT_00031765, WALNUT_00031811, WALNUT_00031830, WALNUT_00031832,
WALNUT_00031846, WALNUT_00031847, WALNUT_00031857, WALNUT_00031930, WALNUT_00031932, WALNUT_00032002, WALNUT_00032016, WALNUT_00032064, WALNUT_00032069, WALNUT_00032113, WALNUT_00032114, WALNUT_00032175, WALNUT_00032181, WALNUT_00032237, WALNUT_00032240, WALNUT_00032276, WALNUT_00032370, WALNUT_00032395, WALNUT_00032445

Regulon: WALNUT_00014892 targets
